# Toluene degradation - Rhodobacteraceae bacterium SC52
KEGG pathway faq00623
Organism: Rhodobacteraceae bacterium SC52 (Prokaryotes > Bacteria > Alphaproteobacteria > unclassified Paracoccaceae)
Genes are placed on KEGG's reference pathway by orthology. The organism may not use every step.
Only part of this genome's gene assignments is listed here.
Class: Metabolism > Xenobiotics biodegradation and metabolism

Reactions:
* 3-Chloro-2-methyldienelactone => 3-Chloro-2-methylmaleylacetate. 3-Chloro-2-methyldienelactone + H2O <=> 3-Chloro-2-methylmaleylacetate (R09220, EC 3.1.1.45). Catalysed by carboxymethylenebutenolidase: G5B39_03405.
* 2-Chloro-5-methyl-cis-dienelactone => 2-Chloro-5-methylmaleylacetate. 2-Chloro-5-methyl-cis-dienelactone + H2O <=> 2-Chloro-5-methylmaleylacetate (R09222, EC 3.1.1.45). Catalysed by carboxymethylenebutenolidase: G5B39_03405.
